# Glyoxylate and dicarboxylate metabolism - Methanosphaera stadtmanae
KEGG pathway mst00630
Organism: Methanosphaera stadtmanae (Prokaryotes > Archaea > Methanobacteriota > Methanosphaera)
Projected from a reference pathway through KEGG orthologs, so not all of it need apply to this organism.
Class: Metabolism > Carbohydrate metabolism

Reactions
  Acetyl-CoA => Acetoacetyl-CoA. 2 Acetyl-CoA <=> CoA + Acetoacetyl-CoA (R00238, EC 2.3.1.9). Catalysed by acetyl-CoA C-acetyltransferase: Msp_0116.
  2-Phosphoglycolate => Glycolate. 2-Phosphoglycolate + H2O <=> Glycolate + Orthophosphate (R01334, EC 3.1.3.18). Catalysed by phosphoglycolate phosphatase: Msp_0700.
  Glycine => L-Serine. 5,10-Methylenetetrahydrofolate + Glycine + H2O <=> Tetrahydrofolate + L-Serine (R00945, EC 2.1.2.1). Catalysed by glycine hydroxymethyltransferase: glyA (Msp_1475).
  Glycine => Ammonia. Glycine + Tetrahydrofolate + NAD+ <=> 5,10-Methylenetetrahydrofolate + Ammonia + CO2 + NADH + H+ (R01221, EC 1.4.1.27). Catalysed by dihydrolipoyl dehydrogenase: Msp_1077.
  (S)-Malate <=> Oxaloacetate. (S)-Malate + NAD+ <=> Oxaloacetate + NADH + H+ (R00342, EC 1.1.1.37). Catalysed by malate dehydrogenase: Msp_0672.
  L-Glutamate => L-Glutamine. ATP + L-Glutamate + Ammonia <=> ADP + Orthophosphate + L-Glutamine (R00253, EC 6.3.1.2). Catalysed by glutamine synthetase: glnA (Msp_0234).
  Acetate => Acetyl-CoA. ATP + Acetate + CoA <=> AMP + Diphosphate + Acetyl-CoA (R00235, EC 6.2.1.1). Catalysed by acetyl-CoA synthetase: Msp_0266.
